Organism: Trifolium pratense
Source: MapMan bin assignment (PLAZA 5.0)

Genes assigned to this bin (3):
- TPR.G16478
- TPR.G34998
- TPR.G6771

MapMan bin: Carbohydrate metabolism > trehalose metabolism > trehalose-6-phosphate synthase
Identifier: 3.3.1
Parent bin: Carbohydrate metabolism > trehalose metabolism
